MapMan bin: Cell cycle organisation > mitosis and meiosis > chromosome segregation
Species: Helianthus annuus
Database: MapMan bin assignment (PLAZA 5.0)
Identifier: 13.3.2
Parent bin: Cell cycle organisation > mitosis and meiosis
Child terms with annotated genes: Cell cycle organisation > mitosis and meiosis > chromosome segregation > prospindle assembly factor (TPX2) (2); Cell cycle organisation > mitosis and meiosis > chromosome segregation > centromere assembly and maintenance (12); Cell cycle organisation > mitosis and meiosis > chromosome segregation > kinetochore proteins (13); Cell cycle organisation > mitosis and meiosis > chromosome segregation > microtubule destabilizing motor protein (Kinesin-13) (7)

Cell cycle organisation > mitosis and meiosis > chromosome segregation > prospindle assembly factor (TPX2) (2):
HanXRQChr17g0554381, HanXRQChr17g0559321

Cell cycle organisation > mitosis and meiosis > chromosome segregation > centromere assembly and maintenance (12):
- HanXRQChr01g0000491
- HanXRQChr03g0074011
- HanXRQChr03g0074021
- HanXRQChr04g0108011
- HanXRQChr07g0202331
- HanXRQChr08g0226161
- HanXRQChr08g0226171
- HanXRQChr11g0352301
- HanXRQChr13g0408421
- HanXRQChr14g0447561
- HanXRQChr14g0458831
- HanXRQChr15g0483711

Cell cycle organisation > mitosis and meiosis > chromosome segregation > kinetochore proteins (13):
HanXRQChr03g0087041, HanXRQChr10g0290511, HanXRQChr03g0066191, HanXRQChr13g0390241, HanXRQChr13g0390251, HanXRQChr02g0036821, HanXRQChr05g0154591, HanXRQChr16g0502011, HanXRQChr02g0036811, HanXRQChr12g0366341, HanXRQChr05g0163461, HanXRQChr02g0032681, HanXRQChr03g0066541

Cell cycle organisation > mitosis and meiosis > chromosome segregation > microtubule destabilizing motor protein (Kinesin-13) (7):
HanXRQChr02g0036171, HanXRQChr03g0081561, HanXRQChr10g0318601, HanXRQChr12g0355391, HanXRQChr12g0376781, HanXRQChr13g0412601, HanXRQChr14g0456081
